L-isoleucine biosynthesis in Corynebacterium endometrii

Class: Amino-acid biosynthesis. Proteins placed by automatic annotation (unreviewed entries).

Sub-pathway: 2-oxobutanoate from L-threonine
Step 1 of 1: threonine ammonia-lyase (EC 4.3.1.19). Genes: ilvA (CENDO_07495, A0A4P7QGP0)
  L-threonine = 2-oxobutanoate + NH4(+) [RHEA:22108]

Sub-pathway: L-isoleucine from 2-oxobutanoate
Step 1 of 4: acetolactate synthase (EC 2.2.1.6). Genes: ilvB (CENDO_05050, A0A4P7QFJ3), ilvH (CENDO_05055, A0A4P7QFW6)
  2 pyruvate + H(+) = (2S)-2-acetolactate + CO2 [RHEA:25249]
Step 2 of 4: ketol-acid reductoisomerase (NADP(+)) (EC 1.1.1.86); ketol-acid reductoisomerase [NAD(P)(+)] (EC 1.1.1.383). Genes: ilvC (CENDO_05060, A0A4P7QF33)
  (2R)-2,3-dihydroxy-3-methylbutanoate + NADP(+) = (2S)-2-acetolactate + NADPH + H(+) [RHEA:22068]
  (2R,3R)-2,3-dihydroxy-3-methylpentanoate + NADP(+) = (S)-2-ethyl-2-hydroxy-3-oxobutanoate + NADPH + H(+) [RHEA:13493]
Step 3 of 4: dihydroxy-acid dehydratase (EC 4.2.1.9). Genes: ilvD (CENDO_05040, A0A4P7QHQ9)
  (2R,3R)-2,3-dihydroxy-3-methylpentanoate = (S)-3-methyl-2-oxopentanoate + H2O [RHEA:27694]
  (2R)-2,3-dihydroxy-3-methylbutanoate = 3-methyl-2-oxobutanoate + H2O [RHEA:24809]
Step 4 of 4: branched-chain-amino-acid transaminase (EC 2.6.1.42). Genes: ilvE1 (CENDO_07825, A0A4P7QGW5)
  L-leucine + 2-oxoglutarate = 4-methyl-2-oxopentanoate + L-glutamate [RHEA:18321]
  L-isoleucine + 2-oxoglutarate = (S)-3-methyl-2-oxopentanoate + L-glutamate [RHEA:24801]
  L-valine + 2-oxoglutarate = 3-methyl-2-oxobutanoate + L-glutamate [RHEA:24813]
